Organism: Porphyromonas asaccharolytica DSM 20707. Proteins placed by automatic annotation (unreviewed entries).

Sub-pathway: UMP from uridine
Step 1 of 1: uridine/cytidine kinase (EC 2.7.1.48). Genes: udk (Poras_0295, F4KMD0)
  uridine + ATP = UMP + ADP + H(+) [RHEA:16825]
  cytidine + ATP = CMP + ADP + H(+) [RHEA:24674]

Pathway: UMP biosynthesis via salvage pathway (pyrimidine metabolism) in Porphyromonas asaccharolytica DSM 20707.
